# Carbohydrate metabolism > nucleotide sugar biosynthesis > UDP-N-acetylglucosamine synthesis > de novo biosynthesis > N-acetylglucosamine-phosphate mutase

Organism: Cyanidioschyzon merolae
Source: MapMan bin assignment (Mercator4 X4, Ensembl Plants 39)

Genes assigned to this bin (2):
- CYME_CMO272C (phosphoacetylglucosamine mutase)
- CMO276C

Identifier: 3.8.9.1.3
Parent bin: Carbohydrate metabolism > nucleotide sugar biosynthesis > UDP-N-acetylglucosamine synthesis > de novo biosynthesis
